One subsystem of EMBL GEMs Octadecabacter arcticus 238, a genome-scale metabolic model of Octadecabacter arcticus 238: 3 reactions and 3 genes.
The model file names no subsystems; reactions are grouped by the subsystem or pathway that their identifiers have in BiGG, VMH, KEGG or MetaCyc, so a group may be only a fragment of its pathway.

reaction | equation | compartment | EC | gene rule | PMID
Adenylate kinase (Inorganic triphosphate) | AMP + Inorganic triphosphate <-> ADP + Diphosphate | cytosol | 2.7.4.3 | WP_015496626.1 | -
CTP synthase  NH3 | ATP + Ammonium + UTP -> ADP + CTP + 2 H+ + Phosphate | cytosol | 6.3.4.2 | WP_015494163.1 | -
5-Methylcytosine aminohydrolase | H+ + H2O + 5-Methylcytosine <-> Ammonium + Thymine | cytosol | 3.5.4.1 | WP_015494422.1 | -

Genes: WP_015496626.1, WP_015494163.1, WP_015494422.1

Subsystem: Nucleotide Metabolism